D-glucarate degradation in Amycolatopsis sacchari

Class: Carbohydrate acid metabolism. Proteins placed by automatic annotation (unreviewed entries).

Sub-pathway: 2,5-dioxopentanoate from D-glucarate
Step 2 of 2: 5-dehydro-4-deoxyglucarate dehydratase (EC 4.2.1.41). Genes: SAMN05421835_101313 (A0A1I3JWU4), SAMN05421835_110114 (A0A1I3V4B1)
  5-dehydro-4-deoxy-D-glucarate + H(+) = 2,5-dioxopentanoate + CO2 + H2O [RHEA:24608]
